# Predicted complex WNT4-WNT7B
Organism: Homo sapiens
Complex Portal accession: CPX-24570

Components:
WNT4 (Protein Wnt-4, UniProt P56705)
WNT7B (Protein Wnt-7b, UniProt P56706)

hu.MAP: huMAP3_02823.1
Evidence: machine learning method evidence used in automatic assertion (ECO:0008004)